CDP-diacylglycerol biosynthesis in Tetzosporium hominis

Class: Phospholipid metabolism. Proteins placed by automatic annotation (unreviewed entries).

Sub-pathway: CDP-diacylglycerol from sn-glycerol 3-phosphate
Step 3 of 3: phosphatidate cytidylyltransferase (EC 2.7.7.41). Genes: CF394_02350 (A0A264W6R9)
  a 1,2-diacyl-sn-glycero-3-phosphate + CTP + H(+) = a CDP-1,2-diacyl-sn-glycerol + diphosphate [RHEA:16229]
